MapMan bin: Carbohydrate metabolism > nucleotide sugar biosynthesis > UDP-D-glucuronic acid biosynthesis > myo-inositol oxidation pathway (MIOP) > multifunctional UDP-monosaccharide pyrophosphorylase
Species: Hordeum vulgare
Database: MapMan bin assignment (PLAZA 5.0)
Identifier: 3.13.3.2.3
Parent bin: Carbohydrate metabolism > nucleotide sugar biosynthesis > UDP-D-glucuronic acid biosynthesis > myo-inositol oxidation pathway (MIOP)

Genes assigned to this bin (2):
- Horvu_MOREX_5H01G255200
- Horvu_MOREX_7H01G580200
